EMBL GEMs Deinococcus proteolyticus MRP: Glycerophospholipid metabolism
Organism: Deinococcus proteolyticus MRP
115 reactions and 11 genes.
The model file names no subsystems; reactions are grouped by the subsystem or pathway that their identifiers have in BiGG, VMH, KEGG or MetaCyc, so a group may be only a fragment of its pathway.

1. Acyl-(acyl carrier protein):phosphate acyltransferase (C12:0)
   Dodecanoyl-ACP (n-C12:0ACP) + H+ + Phosphate → Acyl carrier protein + Dodecanoly-phosphate (n-C12:0)  (cytosol)
   Genes: WP_013614206.1

2. Acyl-phosphate:glycerol-3-phosphate acyltransferase (C12:0)
   Dodecanoly-phosphate (n-C12:0) + Glycerol 3-phosphate → 1-dodecanoyl-sn-glycerol 3-phosphate + H+ + Phosphate  (cytosol)
   Genes: WP_013614795.1

3. 1-tetradecanoyl-sn-glycerol 3-phosphate O-acyltransferase (n-C12:0), EC 2.3.1.51
   1-dodecanoyl-sn-glycerol 3-phosphate + Dodecanoyl-ACP (n-C12:0ACP) → Acyl carrier protein + 1,2-didodecanoyl-sn-glycerol 3-phosphate  (cytosol)
   Genes: WP_013615610.1

4. CDP-diacylglycerol synthetase (n-C12:0), EC 2.7.7.41
   CTP + H+ + 1,2-didodecanoyl-sn-glycerol 3-phosphate → CDP-1,2-didodecanoylglycerol + Diphosphate  (cytosol)
   Genes: WP_013614147.1 or WP_013614961.1

5. Phosphatidylglycerol synthase (n-C12:0), EC 2.7.8.5
   CDP-1,2-didodecanoylglycerol + Glycerol 3-phosphate → CMP + H+ + Phosphatidylglycerophosphate (didodecanoyl, n-C12:0)  (cytosol)

6. Phosphatidate phosphatase (n-C12:0)
   H2O + 1,2-didodecanoyl-sn-glycerol 3-phosphate → 1,2-Diacyl-sn-glycerol (didodecanoyl, n-C12:0) + Phosphate  (cytosol)

7. Diacylglycerol kinase (n-C12:0)
   1,2-Diacyl-sn-glycerol (didodecanoyl, n-C12:0) + ATP → ADP + H+ + 1,2-didodecanoyl-sn-glycerol 3-phosphate  (cytosol)
   Genes: WP_013615580.1

8. Acylphosphatase (C12:0)
   Dodecanoly-phosphate (n-C12:0) + H2O → Dodecanoate (n-C12:0) + 2 H+ + Phosphate  (cytosol)
   Genes: WP_013615154.1

9. 2-acyl-glycerophospho-ethanolamine acyltransferase (n-C12:0)
   2-Acyl-sn-glycero-3-phosphoethanolamine (n-C12:0) + ATP + Dodecanoate (n-C12:0) → AMP + Phosphatidylethanolamine (didodecanoyl, n-C12:0) + Diphosphate  (cytosol)
   Genes: WP_013614411.1

10. 2-acyl-glycerophospho-glycerol acyltransferase (n-C12:0)
   2-Acyl-sn-glycero-3-phosphoglycerol (n-C12:0) + ATP + Dodecanoate (n-C12:0) → AMP + Phosphatidylglycerol (didodecanoyl, n-C12:0) + Diphosphate  (cytosol)
   Genes: WP_013614411.1

11. Acyl-(acyl carrier protein):phosphate acyltransferase (C14:0)
   H+ + Myristoyl-ACP (n-C14:0ACP) + Phosphate → Acyl carrier protein + Tetradecanoyl-phosphate (n-C14:0)  (cytosol)
   Genes: WP_013614206.1

12. Acyl-phosphate:glycerol-3-phosphate acyltransferase (C14:0)
   Glycerol 3-phosphate + Tetradecanoyl-phosphate (n-C14:0) → 1-tetradecanoyl-sn-glycerol 3-phosphate + H+ + Phosphate  (cytosol)
   Genes: WP_013614795.1

13. 1-tetradecanoyl-sn-glycerol 3-phosphate O-acyltransferase (n-C14:0), EC 2.3.1.51
   1-tetradecanoyl-sn-glycerol 3-phosphate + Myristoyl-ACP (n-C14:0ACP) → Acyl carrier protein + 1,2-ditetradecanoyl-sn-glycerol 3-phosphate  (cytosol)
   Genes: WP_013615610.1

14. CDP-diacylglycerol synthetase (n-C14:0), EC 2.7.7.41
   CTP + H+ + 1,2-ditetradecanoyl-sn-glycerol 3-phosphate → CDP-1,2-ditetradecanoylglycerol + Diphosphate  (cytosol)
   Genes: WP_013614147.1 or WP_013614961.1

15. Phosphatidylglycerol synthase (n-C14:0)
   CDP-1,2-ditetradecanoylglycerol + Glycerol 3-phosphate → CMP + H+ + Phosphatidylglycerophosphate (ditetradecanoyl, n-C14:0)  (cytosol)

16. Phosphatidylglycerol phosphate phosphatase (n-C14:0)
   H2O + Phosphatidylglycerophosphate (ditetradecanoyl, n-C14:0) → Phosphatidylglycerol (ditetradecanoyl, n-C14:0) + Phosphate  (cytosol)

17. Phosphatidate phosphatase (n-C14:0)
   H2O + 1,2-ditetradecanoyl-sn-glycerol 3-phosphate → 1,2-Diacyl-sn-glycerol (ditetradecanoyl, n-C14:0) + Phosphate  (cytosol)

18. Diacylglycerol kinase (n-C14:0)
   1,2-Diacyl-sn-glycerol (ditetradecanoyl, n-C14:0) + ATP → ADP + H+ + 1,2-ditetradecanoyl-sn-glycerol 3-phosphate  (cytosol)
   Genes: WP_013615580.1

19. Acylphosphatase (C14:0)
   H2O + Tetradecanoyl-phosphate (n-C14:0) → 2 H+ + Phosphate + Tetradecanoate (n-C14:0)  (cytosol)
   Genes: WP_013615154.1

20. 2-acyl-glycerophospho-ethanolamine acyltransferase (n-C14:0)
   2-Acyl-sn-glycero-3-phosphoethanolamine (n-C14:0) + ATP + Tetradecanoate (n-C14:0) → AMP + Phosphatidylethanolamine (ditetradecanoyl, n-C14:0) + Diphosphate  (cytosol)
   Genes: WP_013614411.1

21. Acyl-(acyl carrier protein):phosphate acyltransferase (C14:1)
   H+ + Phosphate + Cis-tetradec-7-enoyl-[acyl-carrier protein] (n-C14:1) → Acyl carrier protein + Tetradecanoyl-phosphate (n-C14:1)  (cytosol)
   Genes: WP_013614206.1

22. Acyl-phosphate:glycerol-3-phosphate acyltransferase (C14:1)
   Glycerol 3-phosphate + Tetradecanoyl-phosphate (n-C14:1) → 1-tetradec-7-enoyl-sn-glycerol 3-phosphate + H+ + Phosphate  (cytosol)
   Genes: WP_013614795.1

23. 1-tetradec-7-enoyl-sn-glycerol 3-phosphate O-acyltransferase (n-C14:1), EC 2.3.1.51
   1-tetradec-7-enoyl-sn-glycerol 3-phosphate + Cis-tetradec-7-enoyl-[acyl-carrier protein] (n-C14:1) → Acyl carrier protein + 1,2-ditetradec-7-enoyl-sn-glycerol 3-phosphate  (cytosol)
   Genes: WP_013615610.1

24. CDP-diacylglycerol synthetase (n-C14:1), EC 2.7.7.41
   CTP + H+ + 1,2-ditetradec-7-enoyl-sn-glycerol 3-phosphate → CDP-1,2-ditetradec-7-enoylglycerol + Diphosphate  (cytosol)
   Genes: WP_013614147.1

25. Phosphatidylserine syntase (n-C14:1)
   CDP-1,2-ditetradec-7-enoylglycerol + L-Serine → CMP + H+ + Phosphatidylserine (ditetradec-7-enoyl, n-C14:1)  (cytosol)

26. Phosphatidylserine decarboxylase (n-C14:1)
   H+ + Phosphatidylserine (ditetradec-7-enoyl, n-C14:1) → CO2 + Phosphatidylethanolamine (ditetradec-7-enoyl, n-C14:1)  (cytosol)

27. Acylphosphatase (C14:1)
   H2O + Tetradecanoyl-phosphate (n-C14:1) → 2 H+ + Phosphate + Tetradecenoate (n-C14:1)  (cytosol)
   Genes: WP_013615154.1

28. 2-acyl-glycerophospho-glycerol acyltransferase (n-C14:1)
   2-Acyl-sn-glycero-3-phosphoglycerol (n-C14:1) + ATP + Tetradecenoate (n-C14:1) → AMP + Phosphatidylglycerol (ditetradec-7-enoyl, n-C14:1) + Diphosphate  (cytosol)
   Genes: WP_013614411.1

29. Acyl-(acyl carrier protein):phosphate acyltransferase (C16:0)
   H+ + Palmitoyl-ACP (n-C16:0ACP) + Phosphate → Acyl carrier protein + Hexadecanoyl-phosphate (n-C16:0)  (cytosol)
   Genes: WP_013614206.1

30. Acyl-phosphate:glycerol-3-phosphate acyltransferase (C16:0)
   Glycerol 3-phosphate + Hexadecanoyl-phosphate (n-C16:0) → 1-hexadecanoyl-sn-glycerol 3-phosphate + H+ + Phosphate  (cytosol)
   Genes: WP_013614795.1

31. 1-hexadecanoyl-sn-glycerol 3-phosphate O-acyltransferase (n-C16:0), EC 2.3.1.51
   1-hexadecanoyl-sn-glycerol 3-phosphate + Palmitoyl-ACP (n-C16:0ACP) → Acyl carrier protein + 1,2-dihexadecanoyl-sn-glycerol 3-phosphate  (cytosol)
   Genes: WP_013615610.1

32. CDP-diacylglycerol synthetase (n-C16:0), EC 2.7.7.41
   CTP + H+ + 1,2-dihexadecanoyl-sn-glycerol 3-phosphate → CDP-1,2-dihexadecanoylglycerol + Diphosphate  (cytosol)
   Genes: WP_013614147.1 or WP_013614961.1

33. Phosphatidylserine syntase (n-C16:0), EC 2.7.8.8
   CDP-1,2-dihexadecanoylglycerol + L-Serine → CMP + H+ + Phosphatidylserine (dihexadecanoyl, n-C16:0)  (cytosol)

34. Phosphatidylserine decarboxylase (n-C16:0), EC 4.1.1.65
   H+ + Phosphatidylserine (dihexadecanoyl, n-C16:0) → CO2 + Phosphatidylethanolamine (dihexadecanoyl, n-C16:0)  (cytosol)

35. Acylphosphatase (C16:0)
   H2O + Hexadecanoyl-phosphate (n-C16:0) → 2 H+ + Hexadecanoate (n-C16:0) + Phosphate  (cytosol)
   Genes: WP_013615154.1

36. 2-acyl-glycerophospho-ethanolamine acyltransferase (n-C16:0), EC 2.3.1.40
   2-Acyl-sn-glycero-3-phosphoethanolamine (n-C16:0) + ATP + Hexadecanoate (n-C16:0) → AMP + Phosphatidylethanolamine (dihexadecanoyl, n-C16:0) + Diphosphate  (cytosol)
   Genes: WP_013614411.1

37. 2-acyl-glycerophospho-glycerol acyltransferase (n-C16:0)
   2-Acyl-sn-glycero-3-phosphoglycerol (n-C16:0) + ATP + Hexadecanoate (n-C16:0) → AMP + Phosphatidylglycerol (dihexadecanoyl, n-C16:0) + Diphosphate  (cytosol)
   Genes: WP_013614411.1

38. Acyl-(acyl carrier protein):phosphate acyltransferase (C16:1)
   H+ + Cis-hexadec-9-enoyl-[acyl-carrier protein] (n-C16:1) + Phosphate → Acyl carrier protein + Hexadecanoyl-phosphate (n-C16:1)  (cytosol)
   Genes: WP_013614206.1

39. Acyl-phosphate:glycerol-3-phosphate acyltransferase (C16:1)
   Glycerol 3-phosphate + Hexadecanoyl-phosphate (n-C16:1) → 1-hexadec-9-enoyl-sn-glycerol 3-phosphate + H+ + Phosphate  (cytosol)
   Genes: WP_013614795.1

40. 1-hexadec-7-enoyl-sn-glycerol 3-phosphate O-acyltransferase (n-C16:1), EC 2.3.1.51
   1-hexadec-9-enoyl-sn-glycerol 3-phosphate + Cis-hexadec-9-enoyl-[acyl-carrier protein] (n-C16:1) → Acyl carrier protein + 1,2-dihexadec-9-enoyl-sn-glycerol 3-phosphate  (cytosol)
   Genes: WP_013615610.1

41. CDP-diacylglycerol synthetase (n-C16:1), EC 2.7.7.41
   CTP + H+ + 1,2-dihexadec-9-enoyl-sn-glycerol 3-phosphate → CDP-1,2-dihexadec-9-enoylglycerol + Diphosphate  (cytosol)
   Genes: WP_013614147.1 or WP_013614961.1

42. Phosphatidylglycerol synthase (n-C16:1), EC 2.7.8.5
   CDP-1,2-dihexadec-9-enoylglycerol + Glycerol 3-phosphate → CMP + H+ + Phosphatidylglycerophosphate (dihexadec-9-enoyl, n-C16:1)  (cytosol)

43. Phosphatidate phosphatase (n-C16:1)
   H2O + 1,2-dihexadec-9-enoyl-sn-glycerol 3-phosphate → 1,2-Diacyl-sn-glycerol (dihexadec-9-enoyl, n-C16:1) + Phosphate  (cytosol)

44. Diacylglycerol kinase (n-C16:1)
   1,2-Diacyl-sn-glycerol (dihexadec-9-enoyl, n-C16:1) + ATP → ADP + H+ + 1,2-dihexadec-9-enoyl-sn-glycerol 3-phosphate  (cytosol)
   Genes: WP_013615580.1

45. Acylphosphatase (C16:1)
   H2O + Hexadecanoyl-phosphate (n-C16:1) → 2 H+ + Hexadecenoate (n-C16:1) + Phosphate  (cytosol)
   Genes: WP_013615154.1

46. 2-acyl-glycerophospho-ethanolamine acyltransferase (n-C16:1)
   2-Acyl-sn-glycero-3-phosphoethanolamine (n-C16:1) + ATP + Hexadecenoate (n-C16:1) → AMP + Phosphatidylethanolamine (dihexadec-9enoyl, n-C16:1) + Diphosphate  (cytosol)
   Genes: WP_013614411.1

47. 2-acyl-glycerophospho-glycerol acyltransferase (n-C16:1)
   2-Acyl-sn-glycero-3-phosphoglycerol (n-C16:1) + ATP + Hexadecenoate (n-C16:1) → AMP + Phosphatidylglycerol (dihexadec-9-enoyl, n-C16:1) + Diphosphate  (cytosol)
   Genes: WP_013614411.1

48. Acyl-(acyl carrier protein):phosphate acyltransferase (C18:0)
   H+ + Octadecanoyl-ACP (n-C18:0ACP) + Phosphate → Acyl carrier protein + Octadecanoyl-phosphate (n-C18:0)  (cytosol)
   Genes: WP_013614206.1

49. Acyl-phosphate:glycerol-3-phosphate acyltransferase (C18:0)
   Glycerol 3-phosphate + Octadecanoyl-phosphate (n-C18:0) → 1-octadecanoyl-sn-glycerol 3-phosphate + H+ + Phosphate  (cytosol)
   Genes: WP_013614795.1

50. 1-octadecanoyl-sn-glycerol 3-phosphate O-acyltransferase (n-C18:0), EC 2.3.1.51
   1-octadecanoyl-sn-glycerol 3-phosphate + Octadecanoyl-ACP (n-C18:0ACP) → Acyl carrier protein + 1,2-dioctadecanoyl-sn-glycerol 3-phosphate  (cytosol)
   Genes: WP_013615610.1

51. CDP-diacylglycerol synthetase (n-C18:0), EC 2.7.7.41
   CTP + H+ + 1,2-dioctadecanoyl-sn-glycerol 3-phosphate → CDP-1,2-dioctadecanoylglycerol + Diphosphate  (cytosol)
   Genes: WP_013614147.1 or WP_013614961.1

52. Phosphatidylglycerol synthase (n-C18:0), EC 2.7.8.5
   CDP-1,2-dioctadecanoylglycerol + Glycerol 3-phosphate → CMP + H+ + Phosphatidylglycerophosphate (dioctadecanoyl, n-C18:0)  (cytosol)

53. Phosphatidylserine syntase (n-C18:0), EC 2.7.8.8
   CDP-1,2-dioctadecanoylglycerol + L-Serine → CMP + H+ + Phosphatidylserine (dioctadecanoyl, n-C18:0)  (cytosol)

54. Phosphatidylserine decarboxylase (n-C18:0), EC 4.1.1.65
   H+ + Phosphatidylserine (dioctadecanoyl, n-C18:0) → CO2 + Phosphatidylethanolamine (dioctadecanoyl, n-C18:0)  (cytosol)

55. Acylphosphatase (C18:0)
   H2O + Octadecanoyl-phosphate (n-C18:0) → 2 H+ + Octadecanoate (n-C18:0) + Phosphate  (cytosol)
   Genes: WP_013615154.1

56. 2-acyl-glycerophospho-ethanolamine acyltransferase (n-C18:0), EC 2.3.1.40
   2-Acyl-sn-glycero-3-phosphoethanolamine (n-C18:0) + ATP + Octadecanoate (n-C18:0) → AMP + Phosphatidylethanolamine (dioctadecanoyl, n-C18:0) + Diphosphate  (cytosol)
   Genes: WP_013614411.1

57. 2-acyl-glycerophospho-glycerol acyltransferase (n-C18:0)
   2-Acyl-sn-glycero-3-phosphoglycerol (n-C18:0) + ATP + Octadecanoate (n-C18:0) → AMP + Phosphatidylglycerol (dioctadecanoyl, n-C18:0) + Diphosphate  (cytosol)
   Genes: WP_013614411.1

58. Acyl-(acyl carrier protein):phosphate acyltransferase (C18:1)
   H+ + Cis-octadec-11-enoyl-[acyl-carrier protein] (n-C18:1) + Phosphate → Acyl carrier protein + Octadecanoyl-phosphate (n-C18:1)  (cytosol)
   Genes: WP_013614206.1

59. Acyl-phosphate:glycerol-3-phosphate acyltransferase (C18:1)
   Glycerol 3-phosphate + Octadecanoyl-phosphate (n-C18:1) → 1-octadec-11-enoyl-sn-glycerol 3-phosphate + H+ + Phosphate  (cytosol)
   Genes: WP_013614795.1

60. 1-octadec-7-enoyl-sn-glycerol 3-phosphate O-acyltransferase (n-C18:1), EC 2.3.1.51
   1-octadec-11-enoyl-sn-glycerol 3-phosphate + Cis-octadec-11-enoyl-[acyl-carrier protein] (n-C18:1) → Acyl carrier protein + 1,2-dioctadec-11-enoyl-sn-glycerol 3-phosphate  (cytosol)
   Genes: WP_013615610.1

61. CDP-diacylglycerol synthetase (n-C18:1), EC 2.7.7.41
   CTP + H+ + 1,2-dioctadec-11-enoyl-sn-glycerol 3-phosphate → CDP-1,2-dioctadec-11-enoylglycerol + Diphosphate  (cytosol)
   Genes: WP_013614147.1 or WP_013614961.1

62. Phosphatidylserine syntase (n-C18:1), EC 2.7.8.8
   CDP-1,2-dioctadec-11-enoylglycerol + L-Serine → CMP + H+ + Phosphatidylserine (dioctadec-11-enoyl, n-C18:1)  (cytosol)

63. Phosphatidylserine decarboxylase (n-C18:1), EC 4.1.1.65
   H+ + Phosphatidylserine (dioctadec-11-enoyl, n-C18:1) → CO2 + Phosphatidylethanolamine (dioctadec-11-enoyl, n-C18:1)  (cytosol)

64. Phosphatidate phosphatase (n-C18:1)
   H2O + 1,2-dioctadec-11-enoyl-sn-glycerol 3-phosphate → 1,2-Diacyl-sn-glycerol (dioctadec-11-enoyl, n-C18:1) + Phosphate  (cytosol)

65. Diacylglycerol kinase (n-C18:1)
   1,2-Diacyl-sn-glycerol (dioctadec-11-enoyl, n-C18:1) + ATP → ADP + H+ + 1,2-dioctadec-11-enoyl-sn-glycerol 3-phosphate  (cytosol)
   Genes: WP_013615580.1

66. Acylphosphatase (C18:1)
   H2O + Octadecanoyl-phosphate (n-C18:1) → 2 H+ + Octadecenoate (n-C18:1) + Phosphate  (cytosol)
   Genes: WP_013615154.1

67. 2-acyl-glycerophospho-glycerol acyltransferase (n-C18:1)
   2-Acyl-sn-glycero-3-phosphoglycerol (n-C18:1) + ATP + Octadecenoate (n-C18:1) → AMP + Phosphatidylglycerol (dioctadec-11-enoyl, n-C18:1) + Diphosphate  (cytosol)
   Genes: WP_013614411.1

68. Diacylglycerol kinase (n-C14:1)
   1,2-Diacyl-sn-glycerol (ditetradec-7-enoyl, n-C14:1) + ATP → ADP + H+ + 1,2-ditetradec-7-enoyl-sn-glycerol 3-phosphate  (cytosol)
   Genes: WP_013615580.1

69. Diacylglycerol kinase (n-C16:0), EC 2.7.1.107
   1,2-Diacyl-sn-glycerol (dihexadecanoyl, n-C16:0) + ATP → ADP + H+ + 1,2-dihexadecanoyl-sn-glycerol 3-phosphate  (cytosol)
   Genes: WP_013615580.1

70. Diacylglycerol kinase (n-C18:0)
   1,2-Diacyl-sn-glycerol (dioctadecanoyl, n-C18:0) + ATP → ADP + H+ + 1,2-dioctadecanoyl-sn-glycerol 3-phosphate  (cytosol)
   Genes: WP_013615580.1

71. Lysophospholipase L2 (2-acylglycerophosphotidate, n-C12:0), EC 3.1.1.5
   2-dodecanoyl-sn-glycerol 3-phosphate + H2O → Dodecanoate (n-C12:0) + Glycerol 3-phosphate + 2 H+  (cytosol)

72. Glycerol-3-phosphate acyltransferase (C12:0), EC 2.3.1.15
   Dodecanoyl-ACP (n-C12:0ACP) + Glycerol 3-phosphate → 1-dodecanoyl-sn-glycerol 3-phosphate + Acyl carrier protein  (cytosol)
   Genes: WP_013614206.1

73. Glycerol-3-phosphate acyltransferase (C14:0), EC 2.3.1.15
   Glycerol 3-phosphate + Myristoyl-ACP (n-C14:0ACP) → 1-tetradecanoyl-sn-glycerol 3-phosphate + Acyl carrier protein  (cytosol)
   Genes: WP_013614206.1

74. Glycerol-3-phosphate acyltransferase (C16:0), EC 2.3.1.15
   Glycerol 3-phosphate + Palmitoyl-ACP (n-C16:0ACP) → 1-hexadecanoyl-sn-glycerol 3-phosphate + Acyl carrier protein  (cytosol)
   Genes: WP_013614206.1

75. Glycerol-3-phosphate acyltransferase (C16:1), EC 2.3.1.15
   Glycerol 3-phosphate + Cis-hexadec-9-enoyl-[acyl-carrier protein] (n-C16:1) → 1-hexadec-9-enoyl-sn-glycerol 3-phosphate + Acyl carrier protein  (cytosol)
   Genes: WP_013614206.1

76. Glycerol-3-phosphate acyltransferase (C18:0), EC 2.3.1.15
   Glycerol 3-phosphate + Octadecanoyl-ACP (n-C18:0ACP) → 1-octadecanoyl-sn-glycerol 3-phosphate + Acyl carrier protein  (cytosol)
   Genes: WP_013614206.1

77. Glycerol-3-phosphate acyltransferase (C18:1), EC 2.3.1.15
   Glycerol 3-phosphate + Cis-octadec-11-enoyl-[acyl-carrier protein] (n-C18:1) → 1-octadec-11-enoyl-sn-glycerol 3-phosphate + Acyl carrier protein  (cytosol)
   Genes: WP_013614206.1

78. Glycerol-3-phosphate dehydrogenase (NAD), EC 1.1.1.94
   Glycerol 3-phosphate + Nicotinamide adenine dinucleotide ⇌ Dihydroxyacetone phosphate + H+ + Nicotinamide adenine dinucleotide - reduced  (cytosol)
   Genes: WP_013615556.1

79. Lysophospholipase L2 (2-acylglycerophosphotidate, n-C14:0), EC 3.1.1.5
   2-tetradecanoyl-sn-glycerol 3-phosphate + H2O → Glycerol 3-phosphate + 2 H+ + Tetradecanoate (n-C14:0)  (cytosol)

80. Lysophospholipase L2 (2-acylglycerophosphotidate, n-C16:1)
   2-hexadec-9-enoyl-sn-glycerol 3-phosphate + H2O → Glycerol 3-phosphate + 2 H+ + Hexadecenoate (n-C16:1)  (cytosol)

81. Lysophospholipase L2 (2-acylglycerophosphotidate, n-C18:1)
   2-octadec-11-enoyl-sn-glycerol 3-phosphate + H2O → Glycerol 3-phosphate + 2 H+ + Octadecenoate (n-C18:1)  (cytosol)

82. Lysophospholipase L2 (2-acylglycerophosphoethanolamine, n-C14:1)
   2-Acyl-sn-glycero-3-phosphoethanolamine (n-C14:1) + H2O → Sn-Glycero-3-phosphoethanolamine + H+ + Tetradecenoate (n-C14:1)  (cytosol)

83. Glycerophosphodiester phosphodiesterase (Glycerophosphoethanolamine), EC 3.1.4.46
   Sn-Glycero-3-phosphoethanolamine + H2O → Ethanolamine + Glycerol 3-phosphate + H+  (cytosol)
   Genes: WP_013614333.1

84. Lysophospholipase L2 (2-acylglycerophosphoethanolamine, n-C16:0), EC 3.1.1.5
   2-Acyl-sn-glycero-3-phosphoethanolamine (n-C16:0) + H2O → Sn-Glycero-3-phosphoethanolamine + H+ + Hexadecanoate (n-C16:0)  (cytosol)
   Genes: WP_013615148.1

85. Lysophospholipase L2 (2-acylglycerophosphoethanolamine, n-C18:0), EC 3.1.1.5
   2-Acyl-sn-glycero-3-phosphoethanolamine (n-C18:0) + H2O → Sn-Glycero-3-phosphoethanolamine + H+ + Octadecanoate (n-C18:0)  (cytosol)
   Genes: WP_013615148.1

86. Lysophospholipase L2 (2-acylglycerophosphoethanolamine, n-C18:1)
   2-Acyl-sn-glycero-3-phosphoethanolamine (n-C18:1) + H2O → Sn-Glycero-3-phosphoethanolamine + H+ + Octadecenoate (n-C18:1)  (cytosol)

87. Lysophospholipase L2 (2-acylglycerophosphoglycerol, n-C12:0)
   2-Acyl-sn-glycero-3-phosphoglycerol (n-C12:0) + H2O → Dodecanoate (n-C12:0) + Glycerophosphoglycerol + H+  (cytosol)

88. Glycerophosphodiester phosphodiesterase (Glycerophosphoglycerol), EC 3.1.4.46
   Glycerophosphoglycerol + H2O → Glycerol + Glycerol 3-phosphate + H+  (cytosol)

89. Lysophospholipase L2 (2-acylglycerophosphoglycerol, n-C16:1)
   2-Acyl-sn-glycero-3-phosphoglycerol (n-C16:1) + H2O → Glycerophosphoglycerol + H+ + Hexadecenoate (n-C16:1)  (cytosol)

90. Lysophospholipase L2 (2-acylglycerophosphoglycerol, n-C18:0)
   2-Acyl-sn-glycero-3-phosphoglycerol (n-C18:0) + H2O → Glycerophosphoglycerol + H+ + Octadecanoate (n-C18:0)  (cytosol)

91. Phosphatidate phosphatase (periplasmic, n-C14:1)
   H2O + 1,2-ditetradec-7-enoyl-sn-glycerol 3-phosphate → 1,2-Diacyl-sn-glycerol (ditetradec-7-enoyl, n-C14:1) + Phosphate  (periplasm)

92. Phosphatidate phosphatase (periplasmic, n-C16:0), EC 3.1.3.4
   H2O + 1,2-dihexadecanoyl-sn-glycerol 3-phosphate → 1,2-Diacyl-sn-glycerol (dihexadecanoyl, n-C16:0) + Phosphate  (periplasm)

93. Phosphatidate phosphatase (periplasmic, n-C18:0)
   H2O + 1,2-dioctadecanoyl-sn-glycerol 3-phosphate → 1,2-Diacyl-sn-glycerol (dioctadecanoyl, n-C18:0) + Phosphate  (periplasm)

94. Phosphatidylglycerol phosphate phosphatase (periplasm, n-C14:0), EC 3.1.3.27
   H2O + Phosphatidylglycerophosphate (didodecanoyl, n-C12:0) → Phosphatidylglycerol (didodecanoyl, n-C12:0) + Phosphate  (periplasm)

95. Phospholipase A1 (phosphatidylglycerol, n-C12:0) (periplasm)
   H2O + Phosphatidylglycerol (didodecanoyl, n-C12:0) → 2-Acyl-sn-glycero-3-phosphoglycerol (n-C12:0) + Dodecanoate (n-C12:0) + H+  (periplasm)

96. Phosphatidylglycerol phosphate phosphatase (periplasm, n-C16:1), EC 3.1.3.27
   H2O + Phosphatidylglycerophosphate (dihexadec-9-enoyl, n-C16:1) → Phosphatidylglycerol (dihexadec-9-enoyl, n-C16:1) + Phosphate  (periplasm)

97. Phospholipase A1 (phosphatidylglycerol, n-C16:1) (periplasm)
   H2O + Phosphatidylglycerol (dihexadec-9-enoyl, n-C16:1) → 2-Acyl-sn-glycero-3-phosphoglycerol (n-C16:1) + H+ + Hexadecenoate (n-C16:1)  (periplasm)

98. Phosphatidylglycerol phosphate phosphatase (periplasm, n-C18:0), EC 3.1.3.27
   H2O + Phosphatidylglycerophosphate (dioctadecanoyl, n-C18:0) → Phosphatidylglycerol (dioctadecanoyl, n-C18:0) + Phosphate  (periplasm)

99. Phospholipase A1 (phosphatidylglycerol, n-C18:0) (periplasm)
   H2O + Phosphatidylglycerol (dioctadecanoyl, n-C18:0) → 2-Acyl-sn-glycero-3-phosphoglycerol (n-C18:0) + H+ + Octadecanoate (n-C18:0)  (periplasm)

100. Phospholipase A1 (phosphatidate, n-C12:0) (periplasm), EC 3.1.1.32
   H2O + 1,2-didodecanoyl-sn-glycerol 3-phosphate → 2-dodecanoyl-sn-glycerol 3-phosphate + Dodecanoate (n-C12:0)  (periplasm)

101. Phospholipase A1 (phosphatidate, n-C14:0) (periplasm), EC 3.1.1.32
   H2O + 1,2-ditetradecanoyl-sn-glycerol 3-phosphate → 2-tetradecanoyl-sn-glycerol 3-phosphate + Tetradecanoate (n-C14:0)  (periplasm)

102. Phospholipase A1 (phosphatidate, n-C16:1) (periplasm)
   H2O + 1,2-dihexadec-9-enoyl-sn-glycerol 3-phosphate → 2-hexadec-9-enoyl-sn-glycerol 3-phosphate + Hexadecenoate (n-C16:1)  (periplasm)

103. Phospholipase A1 (phosphatidate, n-C18:1) (periplasm)
   H2O + 1,2-dioctadec-11-enoyl-sn-glycerol 3-phosphate → 2-octadec-11-enoyl-sn-glycerol 3-phosphate + Octadecenoate (n-C18:1)  (periplasm)

104. Phospholipase A1 (phosphatidylethanolamine, n-C12:0) (periplasm)
   H2O + Phosphatidylethanolamine (didodecanoyl, n-C12:0) → 2-Acyl-sn-glycero-3-phosphoethanolamine (n-C12:0) + Dodecanoate (n-C12:0) + H+  (periplasm)

105. Phospholipase A1 (phosphatidylethanolamine, n-C14:0) (periplasm)
   H2O + Phosphatidylethanolamine (ditetradecanoyl, n-C14:0) → 2-Acyl-sn-glycero-3-phosphoethanolamine (n-C14:0) + H+ + Tetradecanoate (n-C14:0)  (periplasm)

106. Phospholipase A1 (phosphatidylethanolamine, n-C14:1) (periplasm)
   H2O + Phosphatidylethanolamine (ditetradec-7-enoyl, n-C14:1) → 2-Acyl-sn-glycero-3-phosphoethanolamine (n-C14:1) + H+ + Tetradecenoate (n-C14:1)  (periplasm)

107. Phospholipase A1 (phosphatidylethanolamine, n-C16:0) (periplasm), EC 3.1.1.32
   H2O + Phosphatidylethanolamine (dihexadecanoyl, n-C16:0) → 2-Acyl-sn-glycero-3-phosphoethanolamine (n-C16:0) + H+ + Hexadecanoate (n-C16:0)  (periplasm)

108. Phospholipase A1 (phosphatidylethanolamine, n-C16:1) (periplasm)
   H2O + Phosphatidylethanolamine (dihexadec-9enoyl, n-C16:1) → 2-Acyl-sn-glycero-3-phosphoethanolamine (n-C16:1) + H+ + Hexadecenoate (n-C16:1)  (periplasm)

109. Phospholipase A1 (phosphatidylethanolamine, n-C18:0) (periplasm), EC 3.1.1.32
   H2O + Phosphatidylethanolamine (dioctadecanoyl, n-C18:0) → 2-Acyl-sn-glycero-3-phosphoethanolamine (n-C18:0) + H+ + Octadecanoate (n-C18:0)  (periplasm)

110. Phospholipase A1 (phosphatidylethanolamine, n-C18:1) (periplasm)
   H2O + Phosphatidylethanolamine (dioctadec-11-enoyl, n-C18:1) → 2-Acyl-sn-glycero-3-phosphoethanolamine (n-C18:1) + H+ + Octadecenoate (n-C18:1)  (periplasm)

111. Phospholipase A1 (phosphatidylglycerol, n-C14:1) (periplasm)
   H2O + Phosphatidylglycerol (ditetradec-7-enoyl, n-C14:1) → 2-Acyl-sn-glycero-3-phosphoglycerol (n-C14:1) + H+ + Tetradecenoate (n-C14:1)  (periplasm)

112. Phospholipase A1 (phosphatidylglycerol, n-C16:0) (periplasm)
   H2O + Phosphatidylglycerol (dihexadecanoyl, n-C16:0) → 2-Acyl-sn-glycero-3-phosphoglycerol (n-C16:0) + H+ + Hexadecanoate (n-C16:0)  (periplasm)

113. Phospholipase A1 (phosphatidylglycerol, n-C18:1) (periplasm)
   H2O + Phosphatidylglycerol (dioctadec-11-enoyl, n-C18:1) → 2-Acyl-sn-glycero-3-phosphoglycerol (n-C18:1) + H+ + Octadecenoate (n-C18:1)  (periplasm)

114. Phospholipase A2 (phosphatidylglycerol, n-C14:0) (periplasm)
   H2O + Phosphatidylglycerol (ditetradecanoyl, n-C14:0) → 1-Acyl-sn-glycero-3-phosphoglycerol (n-C14:0) + H+ + Tetradecanoate (n-C14:0)  (periplasm)

115. Lysophospholipase L1 (2-acylglycerophosphoglycerol, n-C14:0) (periplasm)
   1-Acyl-sn-glycero-3-phosphoglycerol (n-C14:0) + H2O → Glycerophosphoglycerol + H+ + Tetradecanoate (n-C14:0)  (periplasm)